Protein homeostasis > ubiquitin-proteasome system > ubiquitin-fold protein conjugation
Sorghum bicolor, MapMan bin assignment (PLAZA 5.0)

Identifier: 19.2.2
Parent bin: Protein homeostasis > ubiquitin-proteasome system
Child terms with annotated genes: Protein homeostasis > ubiquitin-proteasome system > ubiquitin-fold protein conjugation > ubiquitin conjugation (ubiquitylation) (309); Protein homeostasis > ubiquitin-proteasome system > ubiquitin-fold protein conjugation > SUMO conjugation (sumoylation) (20); Protein homeostasis > ubiquitin-proteasome system > ubiquitin-fold protein conjugation > RUB/NEDD8 conjugation (neddylation) (10); Protein homeostasis > ubiquitin-proteasome system > ubiquitin-fold protein conjugation > HUB conjugation (3); Protein homeostasis > ubiquitin-proteasome system > ubiquitin-fold protein conjugation > MUB conjugation (11); Protein homeostasis > ubiquitin-proteasome system > ubiquitin-fold protein conjugation > UFM conjugation (4); Protein homeostasis > ubiquitin-proteasome system > ubiquitin-fold protein conjugation > URM conjugation (1); Protein homeostasis > ubiquitin-proteasome system > ubiquitin-fold protein conjugation > Cullin-based ubiquitylation complexes (103)

Protein homeostasis > ubiquitin-proteasome system > ubiquitin-fold protein conjugation > ubiquitin conjugation (ubiquitylation) (309):
LOC110429516, LOC110430329, LOC110430688, LOC110430698, LOC110430805, LOC110430822, LOC110430987, LOC110431239, LOC110431341, LOC110431343, LOC110431379, LOC110431699, LOC110431843, LOC110432259, LOC110432262, LOC110432334, LOC110432875, LOC110432900, LOC110432934, LOC110433201, LOC110433320, LOC110433405, LOC110433485, LOC110434055, LOC110434115,
LOC110434223, LOC110434902, LOC110435038, LOC110435074, LOC110436323, LOC110436552, LOC8054171, LOC8054177, LOC8054551, LOC8054875, LOC8055085, LOC8055116, LOC8055229, LOC8055862, LOC8056015, LOC8056182, LOC8056192, LOC8056216, LOC8056679, LOC8056736, LOC8056822, LOC8056858, LOC8056932, LOC8056949, LOC8057316,
LOC8057608, LOC8057618, LOC8057639, LOC8057721, LOC8057746, LOC8057885, LOC8058027, LOC8058040, LOC8058043, LOC8058290, LOC8058439, LOC8058634, LOC8058789, LOC8059034, LOC8059292, LOC8059385, LOC8059693, LOC8059743, LOC8059768, LOC8059804, LOC8060173, LOC8060188, LOC8060347, LOC8060407, LOC8060446,
LOC8060462, LOC8060470, LOC8060700, LOC8060910, LOC8060919, LOC8061043, LOC8061050, LOC8061227, LOC8061253, LOC8061473, LOC8061549, LOC8061602, LOC8061609, LOC8061672, LOC8061836, LOC8061890, LOC8061911, LOC8062109, LOC8062110, LOC8062151, LOC8062251, LOC8062314, LOC8062374, LOC8062481, LOC8062484,
LOC8062727, LOC8062896, LOC8063077, LOC8063097, LOC8063331, LOC8063385, LOC8063600, LOC8063734, LOC8063786, LOC8063811, LOC8063816, LOC8063901, LOC8063904, LOC8063929, LOC8064133, LOC8064158, LOC8064235, LOC8064236, LOC8064368, LOC8064657, LOC8065131, LOC8065234, LOC8065249, LOC8065286, LOC8065344,
LOC8065353, LOC8065433, LOC8065702, LOC8065715, LOC8066033, LOC8066084, LOC8066387, LOC8066454, LOC8066457, LOC8066464, LOC8066469, LOC8066523, LOC8066855, LOC8066938, LOC8067091, LOC8067269, LOC8067315, LOC8067567, LOC8067766, LOC8068001, LOC8068102, LOC8068155, LOC8068480, LOC8068482, LOC8068609,
LOC8068626, LOC8068682, LOC8068887, LOC8068930, LOC8068953, LOC8069201, LOC8069377, LOC8069446, LOC8069529, LOC8069642, LOC8070080, LOC8070197, LOC8070198, LOC8070199, LOC8070200, LOC8070213, LOC8070324, LOC8070408, LOC8070782, LOC8070900, LOC8071093, LOC8071210, LOC8071211, LOC8071338, LOC8071385,
LOC8071535, LOC8072220, LOC8072264, LOC8072557, LOC8072584, LOC8072585, LOC8072614, LOC8072647, LOC8072649, LOC8072653, LOC8072662, LOC8072665, LOC8072666, LOC8072939, LOC8073012, LOC8073139, LOC8073180, LOC8073188, LOC8073233, LOC8073268, LOC8073397, LOC8073446, LOC8073819, LOC8073857, LOC8073894,
LOC8073905, LOC8074399, LOC8074552, LOC8074560, LOC8074641, LOC8074742, LOC8074809, LOC8075121, LOC8075337, LOC8075599, LOC8075623, LOC8075716, LOC8075720, LOC8075747, LOC8076019, LOC8076030, LOC8076096, LOC8076202, LOC8076391, LOC8076495, LOC8076501, LOC8076530, LOC8076628, LOC8076630, LOC8076983,
LOC8077110, LOC8077180, LOC8077230, LOC8077241, LOC8077256, LOC8077293, LOC8077294, LOC8077439, LOC8077555, LOC8077581, LOC8077705, LOC8077759, LOC8078061, LOC8078178, LOC8078351, LOC8078706, LOC8078783, LOC8078837, LOC8078900, LOC8079045, LOC8079195, LOC8079212, LOC8079413, LOC8079516, LOC8079792,
LOC8079848, LOC8079969, LOC8080355, LOC8080550, LOC8080620, LOC8080635, LOC8080816, LOC8080914, LOC8080959, LOC8081126, LOC8081514, LOC8081523, LOC8081633, LOC8081845, LOC8082022, LOC8082057, LOC8082290, LOC8082321, LOC8082529, LOC8082724, LOC8082725, LOC8082878, LOC8083257, LOC8084134, LOC8084377,
LOC8084466, LOC8084936, LOC8084982, LOC8085095, LOC8085265, LOC8085448, LOC8085473, LOC8085479, LOC8085584, LOC8085590, LOC8085595, LOC8085596, LOC8085598, LOC8085694, LOC8085752, LOC8085841, LOC8085881, LOC8086424, LOC8155555, Sobic.001G277700, Sobic.002G126100, Sobic.002G188200, Sobic.002G213100, Sobic.003G307700, Sobic.003G391300,
Sobic.004G050000, Sobic.004G050100, Sobic.004G181200, Sobic.004G284100, Sobic.005G051050, Sobic.007G052201, Sobic.007G101150, Sobic.007G147101, Sobic.K001000

Protein homeostasis > ubiquitin-proteasome system > ubiquitin-fold protein conjugation > SUMO conjugation (sumoylation) (20):
- LOC8085719 (SUMO-conjugating enzyme SCE1)
- Sobic.002G350200
- LOC8057678 (SUMO-conjugating enzyme SCE1)
- LOC8072901 (E3 SUMO-protein ligase SIZ2)
- LOC8070878 (E4 SUMO-protein ligase PIAL2)
- LOC8055681 (small ubiquitin-related modifier 1)
- LOC8055682 (uncharacterized LOC8055682)
- LOC8063594 (E3 SUMO-protein ligase MMS21)
- LOC8055680 (small ubiquitin-related modifier 1)
- LOC8071254 (E3 SUMO-protein ligase SIZ1)
- LOC8082229 (uncharacterized LOC8082229)
- LOC8058920 (small ubiquitin-related modifier 1)
- LOC8055007 (SUMO-activating enzyme subunit 1A)
- LOC8059360 (small ubiquitin-related modifier 1)
- LOC8056380 (small ubiquitin-related modifier 1)
- LOC8060432 (SUMO-conjugating enzyme SCE1)
- LOC8078973 (SUMO-activating enzyme subunit 2)
- Sobic.002G349200
- LOC8057676 (SUMO-conjugating enzyme SCE1)
- LOC8061341 (SUMO-conjugating enzyme SCE1)

Protein homeostasis > ubiquitin-proteasome system > ubiquitin-fold protein conjugation > RUB/NEDD8 conjugation (neddylation) (10):
LOC110431015, LOC8057888, LOC8062113, LOC8065565, LOC8069343, LOC8069865, LOC8073850, LOC8074525, LOC8075721, LOC8079092

Protein homeostasis > ubiquitin-proteasome system > ubiquitin-fold protein conjugation > HUB conjugation (3):
LOC8074778, LOC8085652, LOC8071405

Protein homeostasis > ubiquitin-proteasome system > ubiquitin-fold protein conjugation > MUB conjugation (11):
LOC110433794, LOC110434648, LOC110434933, LOC8055304, LOC8063485, LOC8065511, LOC8066034, LOC8070290, LOC8070985, LOC8073062, LOC8077009

Protein homeostasis > ubiquitin-proteasome system > ubiquitin-fold protein conjugation > UFM conjugation (4):
LOC8067355, LOC8054328, LOC8059578, LOC8074107

Protein homeostasis > ubiquitin-proteasome system > ubiquitin-fold protein conjugation > URM conjugation (1):
LOC8077271

Protein homeostasis > ubiquitin-proteasome system > ubiquitin-fold protein conjugation > Cullin-based ubiquitylation complexes (103):
- LOC8062474 (F-box/LRR-repeat protein 17)
- LOC8077034 (F-box protein At4g18380)
- LOC8073063 (BTB/POZ domain-containing protein POB1)
- LOC8084433 (F-box protein At5g52880)
- LOC8054436 (BTB/POZ domain-containing protein At4g08455)
- LOC8055508 (F-box/LRR-repeat protein 3)
- LOC8063136 (F-box protein SKP2A)
- LOC8079263 (F-box protein At4g18380)
- LOC110431960 (DDB1- and CUL4-associated factor 8-like)
- LOC8070182 (F-box/LRR-repeat protein 3)
- LOC8067063 (BTB/POZ domain-containing protein At1g21780)
- LOC8078663 (BTB/POZ and TAZ domain-containing protein 3)
- LOC8074285 (BTB/POZ domain-containing protein NPY4)
- LOC8061579 (SKP1-like protein 1A)
- LOC8059209 (protein SPA1-RELATED 4)
- LOC8074154 (SKP1-like protein 1A)
- LOC8057350 (constitutive photomorphogenesis protein 10)
- LOC8078998 (EID1-like F-box protein 2)
- LOC8072612 (SKP1-like protein 3)
- LOC8078119 (F-box protein At2g32560)
- LOC110433716 (SKP1-like protein 1A)
- LOC8069208 (DDB1- and CUL4-associated factor 6)
- LOC8083603 (uncharacterized LOC8083603)
- LOC8066285 (F-box protein At5g39250)
- LOC8061806 (F-box/kelch-repeat protein At3g61590)
- LOC110436100 (BTB/POZ and TAZ domain-containing protein 2-like)
- LOC8056481 (BTB/POZ and TAZ domain-containing protein 1)
- LOC8080887 (light-mediated development protein DET1)
- LOC8076647 (F-box/LRR-repeat protein 17)
- LOC8080881 (cullin-3A)
- LOC8054901 (F-box protein At4g18380)
- LOC8058947 (F-box/LRR-repeat protein At1g67190)
- LOC8083528 (F-box protein At1g10780)
- LOC8074696 (cullin-associated NEDD8-dissociated protein 1)
- LOC8064501 (BTB/POZ domain-containing protein NPY4)
- LOC8072705 (uncharacterized LOC8072705)
- LOC8068217 (F-box/kelch-repeat protein SKIP4)
- LOC110436572 (F-box protein At1g47056-like)
- LOC8064413 (SKP1-like protein 1A)
- LOC8078360 (BTB/POZ domain-containing protein POB1)
- LOC8056333 (F-box protein At1g61340)
- LOC8075674 (SKP1-like protein 1A)
- LOC8086084 (F-box/kelch-repeat protein At1g51550)
- LOC8083700 (F-box protein At5g46170)
- LOC8066279 (EID1-like F-box protein 1)
- LOC8067011 (F-box protein At-B)
- LOC8066207 (F-box protein FBW2)
- Sobic.001G272100
- LOC8082404 (EID1-like F-box protein 3)
- LOC8081864 (BTB/POZ domain-containing protein NPY4)
- LOC8063698 (F-box protein At1g10780)
- LOC8072230 (BTB/POZ and MATH domain-containing protein 1)
- LOC8057643 (uncharacterized LOC8057643)
- LOC8085666 (F-box/LRR-repeat protein 10)
- LOC8056140 (BTB/POZ and TAZ domain-containing protein 1)
- LOC110435120 (F-box/kelch-repeat protein At3g61590-like)
- LOC8085253 (F-box protein SKIP22)
- LOC110431307 (F-box protein SKIP31)
- LOC8066563 (DNA damage-binding protein 1)
- LOC110437409 (SKP1-like protein 21)
- LOC8082413 (F-box protein At2g26850)
- LOC8069394 (protein UNUSUAL FLORAL ORGANS)
- LOC8057434 (F-box protein FBW2)
- LOC8064383 (F-box protein SKIP16)
- LOC8081481 (SKP1-like protein 21)
- LOC8075980 (cullin-1)
- LOC8055280 (F-box protein At5g46170)
- LOC8058475 (F-box protein SKP2A)
- LOC8063496 (uncharacterized LOC8063496)
- LOC8081575 (BTB/POZ and MATH domain-containing protein 3)
- LOC8064873 (SKP1-like protein 13)
- LOC8055228 (BTB/POZ domain-containing protein At1g55760)
- LOC8064182 (EID1-like F-box protein 3)
- LOC8063324 (SKP1-like protein 1A)
- LOC8086365 (cullin-1)
- LOC8065419 (BTB/POZ domain-containing protein NPY1)
- LOC8073850 (RING-box protein 1)
- LOC8054224 (BTB/POZ domain-containing protein At5g67385)
- LOC8068815 (F-box/LRR-repeat protein 3)
- LOC8074618 (protein SUPPRESSOR OF PHYA-105 1)
- LOC8067589 (F-box/LRR-repeat protein 3)
- LOC8070292 (F-box/kelch-repeat protein At5g15710)
- LOC8063875 (F-box protein At1g47056)
- LOC8067488 (F-box protein At5g46170)
- LOC8085854 (BTB/POZ domain-containing protein At1g50280)
- LOC8066432 (cullin-3A)
- Sobic.008G042000
- LOC8084880 (DDB1- and CUL4-associated factor 8)
- LOC8080298 (F-box protein 7)
- LOC8078944 (E3 ubiquitin-protein ligase COP1)
- LOC8072254 (F-box protein SKIP5)
- LOC8076147 (F-box protein At5g67140)
- LOC8067600 (BTB/POZ domain-containing protein At1g01640)
- LOC110432248 (BTB/POZ and MATH domain-containing protein 5-like)
- LOC8084141 (cullin-4)
- LOC8079092 (RING-box protein 1)
- LOC8062114 (BTB/POZ domain-containing protein NPY1)
- LOC8070513 (WD repeat-containing protein 70)
- LOC8061186 (BTB/POZ and MATH domain-containing protein 5)
- LOC8078044 (BTB/POZ domain-containing protein FBL11)
- LOC8067972 (F-box protein SKIP1)
- LOC8086363 (cullin-1)
- LOC8064872 (F-box protein At4g35930)
